Organism: Chlamydomonas reinhardtii
Source: MapMan bin assignment (MapMan 3, JGI v5.5)

Genes assigned to this bin (1):
- CHLRE_03g186200v5 (uncharacterized protein)

MapMan bin: lipid metabolism > phospholipid synthesis > phosphatidate cytidylyltransferase
Identifier: 11.3.3
Parent bin: lipid metabolism > phospholipid synthesis
